Alanine, aspartate and glutamate metabolism - Clostridium pasteurianum DSM 525 = ATCC 6013
KEGG pathway cpat00250
Organism: Clostridium pasteurianum DSM 525 = ATCC 6013 (Prokaryotes > Bacteria > Clostridia > Clostridium)
Derived from the reference map by orthology, which does not show that the pathway is active here.
Class: Metabolism > Amino acid metabolism

Reactions:
  4-Aminobutanoate <=> Succinate semialdehyde. 4-Aminobutanoate + 2-Oxoglutarate <=> Succinate semialdehyde + L-Glutamate (R01648, EC 2.6.1.19). Catalysed by 4-aminobutyrate aminotransferase / (S)-3-amino-2-methylpropionate transaminase / 5-aminovalerate transaminase: gabT1 (CLPA_c11830), puuE (CLPA_c39030).
  L-Glutamate <=> Ammonia + 2-Oxoglutarate. L-Glutamate + NADP+ + H2O <=> 2-Oxoglutarate + Ammonia + NADPH + H+ (R00248, EC 1.4.1.13). Catalysed by glutamate synthase (NADPH) large chain: gltB (CLPA_c21570); glutamate synthase (NADPH) small chain: gltD (CLPA_c21560), sudA (CLPA_c28570).
  L-Glutamine + 2-Oxoglutarate => L-Glutamate. 2 L-Glutamate + NADP+ <=> L-Glutamine + 2-Oxoglutarate + NADPH + H+ (R00114, EC 1.4.1.13). Catalysed by glutamate synthase (NADPH) large chain: gltB; glutamate synthase (NADPH) small chain: gltD, sudA.
  L-Glutamate => L-Glutamine. ATP + L-Glutamate + Ammonia <=> ADP + Orthophosphate + L-Glutamine (R00253, EC 6.3.1.2). Catalysed by glutamine synthetase: glnA (CLPA_c38000).
  L-Glutamine => Ammonia + L-Glutamate. L-Glutamine + H2O <=> L-Glutamate + Ammonia (R00256, EC 6.3.5.5). Catalysed by carbamoyl-phosphate synthase large subunit: carB (CLPA_c26820); carbamoyl-phosphate synthase small subunit: carA (CLPA_c26830).
  L-Glutamine => Carbamoyl phosphate. 2 ATP + L-Glutamine + HCO3- + H2O <=> 2 ADP + Orthophosphate + L-Glutamate + Carbamoyl phosphate (R00575, EC 6.3.5.5). Catalysed by carbamoyl-phosphate synthase large subunit: carB; carbamoyl-phosphate synthase small subunit: carA.
  L-Glutamine => D-Glucosamine 6-phosphate. L-Glutamine + D-Fructose 6-phosphate <=> L-Glutamate + D-Glucosamine 6-phosphate (R00768, EC 2.6.1.16). Catalysed by glutamine---fructose-6-phosphate transaminase (isomerizing): glmS (CLPA_c28920).
  L-Glutamine => 5-Phosphoribosylamine. 5-Phosphoribosylamine + Diphosphate + L-Glutamate <=> L-Glutamine + 5-Phospho-alpha-D-ribose 1-diphosphate + H2O (R01072, EC 2.4.2.14). Catalysed by amidophosphoribosyltransferase: purF (CLPA_c24760).
  L-Aspartate <=> Oxaloacetate. L-Aspartate + 2-Oxoglutarate <=> Oxaloacetate + L-Glutamate (R00355, EC 2.6.1.1). Catalysed by aspartate aminotransferase: CLPA_c20210; aspartate aminotransferase: CLPA_c29510.
  L-Aspartate => Oxaloacetate. L-Aspartate + H2O + Oxygen <=> Oxaloacetate + Ammonia + Hydrogen peroxide (R00357, EC 1.4.3.16). Catalysed by L-aspartate oxidase: nadB (CLPA_c02330).
  L-Asparagine => L-Aspartate. L-Asparagine + H2O <=> L-Aspartate + Ammonia (R00485, EC 3.5.1.1). Catalysed by L-asparaginase: ansA (CLPA_c25220).
  L-Aspartate => Fumarate. L-Aspartate <=> Fumarate + Ammonia (R00490, EC 4.3.1.1). Catalysed by aspartate ammonia-lyase: ansB1 (CLPA_c21630), ansB2 (CLPA_c40010).
  L-Aspartate <=> D-Aspartate (R00491, EC 5.1.1.13). Catalysed by aspartate racemase: CLPA_c31420.
  L-Aspartate <=> L-Asparagine. ATP + L-Aspartate + L-Glutamine + H2O <=> AMP + Diphosphate + L-Asparagine + L-Glutamate (R00578, EC 6.3.5.4). Catalysed by asparagine synthase (glutamine-hydrolysing): asnO (CLPA_c38060).
  L-Aspartate => N6-(1,2-Dicarboxyethyl)-AMP. GTP + IMP + L-Aspartate <=> GDP + Orthophosphate + N6-(1,2-Dicarboxyethyl)-AMP (R01135, EC 6.3.4.4). Catalysed by adenylosuccinate synthase: purA (CLPA_c39830).
  N6-(1,2-Dicarboxyethyl)-AMP => Fumarate. N6-(1,2-Dicarboxyethyl)-AMP <=> Fumarate + AMP (R01083, EC 4.3.2.2). Catalysed by adenylosuccinate lyase: purB (CLPA_c20170).
  L-Aspartate => N-Carbamoyl-L-aspartate. Carbamoyl phosphate + L-Aspartate <=> Orthophosphate + N-Carbamoyl-L-aspartate (R01397, EC 2.1.3.2). Catalysed by aspartate carbamoyltransferase catalytic subunit: pyrB2 (CLPA_c26910); aspartate carbamoyltransferase regulatory subunit: pyrI (CLPA_c26900).
  L-Aspartate => N-(L-Arginino)succinate. ATP + L-Citrulline + L-Aspartate <=> AMP + Diphosphate + N-(L-Arginino)succinate (R01954, EC 6.3.4.5). Catalysed by argininosuccinate synthase: argG (CLPA_c14690).
  N-(L-Arginino)succinate => Fumarate. N-(L-Arginino)succinate <=> Fumarate + L-Arginine (R01086, EC 4.3.2.1). Catalysed by argininosuccinate lyase: argH (CLPA_c14700).
